L-leucine biosynthesis in Caldanaerobacter subterraneus subsp. tengcongensis MB4

Class: Amino-acid biosynthesis. Proteins placed by automatic annotation (unreviewed entries).

Sub-pathway: L-leucine from 3-methyl-2-oxobutanoate
Step 4 of 4: branched-chain-amino-acid transaminase (EC 2.6.1.42). Genes: IlvE (TTE0933, Q8RB89)
  L-valine + 2-oxoglutarate = 3-methyl-2-oxobutanoate + L-glutamate [RHEA:24813]
  L-leucine + 2-oxoglutarate = 4-methyl-2-oxopentanoate + L-glutamate [RHEA:18321]
  L-isoleucine + 2-oxoglutarate = (S)-3-methyl-2-oxopentanoate + L-glutamate [RHEA:24801]
